A KEGG organism pathway
Organism: Dissulfurispira thermophila (Prokaryotes > Bacteria > Nitrospirota > Dissulfurispira)
Derived from the reference map by orthology, which does not show that the pathway is active here.

[Interactions and regulation (reference wiring, genes placed by orthology)]
  JZK55_17600 [acrA]/JZK55_19720 [acrA] binds JZK55_17610 [acrB]/JZK55_19730 [acrB].
  The complex of JZK55_17600 [acrA]/JZK55_19720 [acrA] + JZK55_17610 [acrB]/JZK55_19730 [acrB] binds JZK55_13290 [tolC] group (JZK55_13290 [tolC], JZK55_16640 [tolC], JZK55_16680 [tolC], JZK55_16710 [tolC], JZK55_17590 [tolC], JZK55_19710 [tolC]).
  lpxA activates KDO2-lipid A.

[Genes]
  JZK55_08170: N-acetylmuramoyl-L-alanine amidase [K01448; EC 3.5.1.28]
  JZK55_09170: N-acetylmuramoyl-L-alanine amidase [K01448; EC 3.5.1.28]
  JZK55_07540: hypothetical protein [K19236]
  degP (JZK55_06350): peptidase [K04771; EC 3.4.21.107]
  JZK55_10850: MucD [K04771; EC 3.4.21.107]
  JZK55_21570: MucD [K04771; EC 3.4.21.107]
  JZK55_17600: RND transporter [K03585]
  JZK55_19720: hemolysin secretion protein D [K03585]
  JZK55_17610: multidrug transporter AcrB [K18138]
  JZK55_19730: multidrug ABC transporter [K18138]
  JZK55_13290: outer membrane efflux protein [K12340]
  JZK55_16640: protein CyaE [K12340]
  JZK55_16680: outer membrane efflux protein [K12340]
  JZK55_16710: outer membrane efflux protein [K12340]
  JZK55_17590: RND transporter [K12340]
  JZK55_19710: outer membrane efflux protein [K12340]
  lpxA (JZK55_00720): acyl-[acyl-carrier-protein]--UDP-N-acetylglucosam ine O-acyltransferase [K00677; EC 2.3.1.129]

The pathway described above: Cationic antimicrobial peptide (CAMP) resistance - Dissulfurispira thermophila
KEGG pathway dtp01503
Class: Human Diseases > Drug resistance: antimicrobial

Cationic antimicrobial peptides (CAMPs) play an important role in host defense against microbial infection and are key components of the innate immune response. These are found among all classes of life ranging from prokaryotes to humans. In addition to the natural peptides, thousands of synthetic variants have been produced. CAMPs weaken the integrity of the bacterial inner and outer membranes and subsequently kill bacterial cells. On the other hand, bacteria have developed a number of mechanisms against CAMPs. These resistance mechanisms include decreased affinity to CAMPs by substitution of anionic cell surface constituents with cationic molecules; biosynthesis and crosslinking of cell envelope components; external trapping mechanisms that bind or neutralize the CAMPs by direct secretion of proteins, or the release of CAMPs binding molecules from the host cell surface; membrane efflux pumps; and production of peptidases.
